Viral protein interaction with cytokine and cytokine receptor - Leopardus geoffroyi (Geoffroy's cat)
KEGG pathway lgf04061
Organism: Leopardus geoffroyi (Geoffroy's cat) (Eukaryotes > Animals > Mammals > Carnivora)
Genes are placed on KEGG's reference pathway by orthology. The organism may not use every step.
Class: Environmental Information Processing > Signaling molecules and interaction

[Interactions and regulation (reference wiring, genes placed by orthology)]
  CCL5 group (CCL5, CCL14, 123603334 [CCL8], 123604455 [CCL15_23], 123604666 [CCL13], 123604665 [CCL7]) activates 123605570 [CCR1].
  CCL24 group (CCL5, CCL24, CCL26, CCL27, CCL28, 123604455 [CCL15_23], 123604666 [CCL13], 123604665 [CCL7], 123593087 [CCL27]) activates 123605572 [CCR3].
  CCL20 activates CCR6.
  CCL1 activates CCR8.
  CXCL6/CXCL8 activates 123599456 [CXCR1].
  CXCL12 activates CXCR4/ACKR3.
  IL10 activates the complex of IL10RB + IL10RA.
  TNF activates TNFRSF1A and TNFRSF1B.
  LTA activates TNFRSF1A, LTBR, TNFRSF1B and TNFRSF14.
  TNFSF14 activates LTBR and TNFRSF14.
  CCL17/CCL22/CCL5 activates CCR4.
  CXCL6/CXCL8/123595862 [PPBP] activates CXCR2.
  IL6 activates IL6R.
  CCL27 group (CCL27, 123603334 [CCL8], 123604666 [CCL13], 123604665 [CCL7], 123603333 [CCL2], 123593087 [CCL27]) activates CCR2.
  CCL25 activates CCR9/ACKR4.
  IL2 activates the complex of IL2RG + IL2RB + IL2RA and the complex of IL2RG + IL2RB.
  TNFSF10 activates 123602078 [TNFRSF10A_B].
  CCL5/123604458 [CCL4]/123603334 [CCL8] activates 123605575 [CCR5].
  CCL27/CCL28/123593087 [CCL27] activates CCR10.
  CXCL9 group (CXCL9, CXCL10, CXCL11, CXCL13, 123595863 [PF4]) activates CXCR3.
  CXCL13 activates CXCR5.
  XCL2 activates XCR1.
  IL18 activates the complex of IL18RAP + IL18R1.
  CCL19/CCL21 activates ACKR4/CCR7.
  CX3CL1 activates CX3CR1.
  IL19/IL20/IL24 activates the complex of IL20RB + IL20RA.
  IL34 activates CSF1R.
  CSF1 activates CSF1R.
  IL20/IL24 activates the complex of IL20RB + IL22RA1.

[Genes]
  TNF (123609595): tumor necrosis factor superfamily, member 2 [K03156]
  TNFRSF1A (123590011): (RefSeq) tumor necrosis factor receptor superfamily member 1A [K03158]
  LTBR (123592173): lymphotoxin beta receptor TNFR superfamily member 3 [K03159]
  123599456: C-X-C chemokine receptor type 2-like [K04175]
  123605570: C-C chemokine receptor type 1-like [K04176]
  CCR2 (123605574): (RefSeq) C-C chemokine receptor type 2 [K04177]
  123605572: C-C chemokine receptor type 3-like [K04178]
  CCR4 (123575854): (RefSeq) C-C chemokine receptor type 4 [K04179]
  123605575: C-C chemokine receptor type 5-like [K04180]
  CCR6 (123609295): (RefSeq) C-C chemokine receptor type 6 isoform X1 [K04181]
  CCR7 (123603629): (RefSeq) C-C chemokine receptor type 7 [K04182]
  CCR8 (123576204): (RefSeq) C-C chemokine receptor type 8 [K04183]
  CCR9 (123605565): (RefSeq) C-C chemokine receptor type 9 [K04184]
  CCR10 (123603749): C-C chemokine receptor type 10 [K04185]
  ACKR4 (123611563): atypical chemokine receptor 4 [K04186]
  CXCR3 (123594883): (RefSeq) C-X-C chemokine receptor type 3 isoform X1 [K04188]
  CXCR4 (123598865): (RefSeq) C-X-C chemokine receptor type 4 [K04189]
  CXCR5 (123600762): (RefSeq) C-X-C chemokine receptor type 5 [K04190]
  CX3CR1 (123575788): CX3C chemokine receptor 1 [K04192]
  XCR1 (123605569): XC chemokine receptor 1 [K04193]
  ACKR3 (123599680): C-X-C chemokine receptor type 7 (atypical chemokine receptor 3) [K04304]
  TNFSF10 (123611244): (RefSeq) tumor necrosis factor ligand superfamily member 10 [K04721]
  123602078: tumor necrosis factor receptor superfamily member 1A-like [K04722]
  CXCR2 (123599451): (RefSeq) C-X-C chemokine receptor type 2 [K05050]
  IL6R (123586701): (RefSeq) interleukin-6 receptor subunit alpha isoform X1 [K05055]
  IL6ST (123605869): (RefSeq) interleukin-6 receptor subunit beta [K05060]
  IL2RA (123590726): (RefSeq) interleukin-2 receptor subunit alpha isoform X1 [K05068]
  IL2RB (123590064): (RefSeq) LOW QUALITY PROTEIN: interleukin-2 receptor subunit beta [K05069]
  IL2RG (123594227): (RefSeq) cytokine receptor common subunit gamma [K05070]
  CSF1R (123576454): (RefSeq) macrophage colony-stimulating factor 1 receptor [K05090; EC 2.7.10.1]
  IL10RA (123600726): (RefSeq) interleukin-10 receptor subunit alpha isoform X1 [K05134]
  IL10RB (123610641): (RefSeq) interleukin-10 receptor subunit beta [K05135]
  IL20RA (123609063): interleukin 20 receptor alpha [K05136]
  IL20RB (123611517): interleukin 20 receptor beta [K05137]
  IL22RA1 (123599833): interleukin 22 receptor alpha 1 [K05138]
  TNFRSF1B (123597196): (RefSeq) tumor necrosis factor receptor superfamily member 1B isoform X1 [K05141]
  TNFRSF14 (123597058): (RefSeq) tumor necrosis factor receptor superfamily member 14 isoform X1 [K05152]
  IL18R1 (123580629): (RefSeq) interleukin-18 receptor 1 isoform X1 [K05173]
  IL18RAP (123580628): interleukin-18 receptor accessory protein isoform X1 [K05174]
  IL6 (123606540): interleukin 6 [K05405]
  123595863: platelet factor 4 [K05407]
  CXCL9 (123595829): C-X-C motif chemokine 9 [K05416]
  IL2 (123592954): interleukin 2 [K05429]
  IL10 (123586991): interleukin 10 [K05443]
  IL19 (123586330): interleukin 19 [K05444]
  CSF1 (123598405): macrophage colony-stimulating factor 1 [K05453]
  LTA (123609596): lymphotoxin alpha (TNF superfamily, member 1) [K05468]
  TNFSF14 (123605206): (RefSeq) tumor necrosis factor ligand superfamily member 14 [K05477]
  IL18 (123600654): interleukin 18 [K05482]
  CXCL6 (123595866): C-X-C motif chemokine 5/6 [K05506]
  XCL2 (123585163): C motif chemokine [K05507]
  CX3CL1 (123579205): C-X3-C motif chemokine 1 [K05508]
  123604665: C-C motif chemokine 7 [K05509]
  123604455: C-C motif chemokine 15/23 [K05511]
  CCL19 (123593086): C-C motif chemokine 19 [K05512]
  CCL28 (123577003): C-C motif chemokine 28 [K05513]
  CCL1 (123604667): C-C motif chemokine 1 [K05514]
  123595862: platelet basic protein [K10029]
  CXCL8 (123595867): interleukin 8 [K10030]
  CXCL12 (123576774): C-X-C motif chemokine 12 [K10031]
  CXCL13 (123595810): C-X-C motif chemokine 13 [K10032]
  CXCL14 (123603985): C-X-C motif chemokine 14 [K10033]
  CCL5 (123604449): C-C motif chemokine 5 [K12499]
  CXCL10 (123595831): C-X-C motif chemokine 10 [K12671]
  CXCL11 (123595830): C-X-C motif chemokine 11 [K12672]
  123604458: C-C motif chemokine 4 [K12964]
  CCL25 (123607314): C-C motif chemokine 25 [K13072]
  123603333: C-C motif chemokine 2 [K14624]
  CCL20 (123596965): C-C motif chemokine 20 [K14625]
  CCL21 (123593084): C-C motif chemokine 21 [K16062]
  123604666: C-C motif chemokine 13 [K16595]
  123603334: C-C motif chemokine 8 [K16596]
  CCL27 (123593085): C-C motif chemokine 27 [K16598]
  123593087: C-C motif chemokine 27 [K16598]
  CCL17 (123579206): C-C motif chemokine 17 [K21083]
  CCL14 (123604452): C-C motif chemokine 14 [K21092]
  CCL22 (123579204): C-C motif chemokine 22 [K21095]
  CCL26 (123589385): C-C motif chemokine 26 [K21096]
  CCL24 (123589162): C-C motif chemokine 24 [K21097]
  IL34 (123579433): interleukin 34 [K22633]
  IL20 (123586331): interleukin 20 [K22667]
  IL24 (123586994): interleukin 24 [K22668]
